(R)-mevalonate biosynthesis in Columbina picui

Class: Metabolic intermediate biosynthesis. Proteins placed by automatic annotation (unreviewed entries).

Sub-pathway: (R)-mevalonate from acetyl-CoA
Step 2 of 3: hydroxymethylglutaryl-CoA synthase (EC 2.3.3.10). Genes: Hmgcs1 (COLPIC_R12830, A0A7K4RUN4)
  acetoacetyl-CoA + acetyl-CoA + H2O = (3S)-3-hydroxy-3-methylglutaryl-CoA + CoA + H(+) [RHEA:10188]
Step 3 of 3: hydroxymethylglutaryl-CoA reductase (NADPH) (EC 1.1.1.34). Genes: Hmgcr (COLPIC_R12636, A0A7K4RS54)
  (R)-mevalonate + 2 NADP(+) + CoA = (3S)-3-hydroxy-3-methylglutaryl-CoA + 2 NADPH + 2 H(+) [RHEA:15989]
